Organism: Salvia bowleyana
Source: MapMan bin assignment (PLAZA 5.0)

Genes assigned to this bin (1):
- SalBow2G0068

MapMan bin: Protein biosynthesis > organelle machinery > plastidial ribosome > large ribosomal subunit proteome > component psPSRP6
Identifier: 17.7.2.1.33
Parent bin: Protein biosynthesis > organelle machinery > plastidial ribosome > large ribosomal subunit proteome
